# Tyrosine metabolism - Mycobacterium shigaense
KEGG pathway mshg00350
Organism: Mycobacterium shigaense (Prokaryotes > Bacteria > Actinomycetota > Mycobacterium)
Derived from the reference map by orthology, which does not show that the pathway is active here.
Class: Metabolism > Amino acid metabolism

Reactions
  L-Tyrosine <=> 3-(4-Hydroxyphenyl)pyruvate. L-Tyrosine + 2-Oxoglutarate <=> 3-(4-Hydroxyphenyl)pyruvate + L-Glutamate (R00734, EC 2.6.1.9). Catalysed by histidinol-phosphate aminotransferase: hisC (MSG_02257), MSG_03136, pat (MSG_04832).
  Homogentisate => 4-Maleylacetoacetate. Homogentisate + Oxygen <=> 4-Maleylacetoacetate (R02519, EC 1.13.11.5). Catalysed by homogentisate 1,2-dioxygenase: hmgA (MSG_01381).
  3,4-Dihydroxyphenylacetaldehyde => 3,4-Dihydroxyphenylacetate. 3,4-Dihydroxyphenylacetaldehyde + NAD+ + H2O <=> 3,4-Dihydroxyphenylacetate + NADH + H+ (R03300, EC 1.2.1.39). Catalysed by phenylacetaldehyde dehydrogenase: dhaS_2 (MSG_03270).
  3,4-Dihydroxyphenylacetate => Homovanillate. S-Adenosyl-L-methionine + 3,4-Dihydroxyphenylacetate <=> S-Adenosyl-L-homocysteine + Homovanillate (R03304, EC 2.1.1.6). Catalysed by catechol O-methyltransferase: MSG_02374.
  Tyramine => 4-Hydroxyphenylacetaldehyde. Tyramine + H2O + Oxygen <=> 4-Hydroxyphenylacetaldehyde + Ammonia + Hydrogen peroxide (R02382, EC 1.4.3.4). Catalysed by monoamine oxidase: aofH (MSG_01344), MSG_03884.
  4-Hydroxyphenylacetaldehyde <=> 4-Hydroxyphenylacetate. 4-Hydroxyphenylacetaldehyde + NAD+ + H2O <=> 4-Hydroxyphenylacetate + NADH + H+ (R02695, EC 1.2.1.39). Catalysed by phenylacetaldehyde dehydrogenase: dhaS_2.
  Succinate semialdehyde => Succinate. Succinate semialdehyde + NAD+ + H2O <=> Succinate + NADH + H+ (R00713, EC 1.2.1.16). Catalysed by succinate-semialdehyde dehydrogenase / glutarate-semialdehyde dehydrogenase: gabD1 (MSG_00427).
  Succinate semialdehyde => Succinate. Succinate semialdehyde + NADP+ + H2O <=> Succinate + NADPH + H+ (R00714, EC 1.2.1.16, 1.2.1.79). Catalysed by succinate-semialdehyde dehydrogenase / glutarate-semialdehyde dehydrogenase: gabD1.
  Dopamine => 3,4-Dihydroxyphenylacetaldehyde. Dopamine + H2O + Oxygen <=> 3,4-Dihydroxyphenylacetaldehyde + Ammonia + Hydrogen peroxide (R04300, EC 1.4.3.4). Catalysed by monoamine oxidase: aofH, MSG_03884.
  Dopamine => 3-Methoxytyramine. S-Adenosyl-L-methionine + Dopamine <=> S-Adenosyl-L-homocysteine + 3-Methoxytyramine (R04301, EC 2.1.1.6). Catalysed by catechol O-methyltransferase: MSG_02374.
  3-Methoxytyramine => 3-Methoxy-4-hydroxyphenylacetaldehyde. 3-Methoxytyramine + H2O + Oxygen <=> 3-Methoxy-4-hydroxyphenylacetaldehyde + Hydrogen peroxide + Ammonia (R04890, EC 1.4.3.4). Catalysed by monoamine oxidase: aofH, MSG_03884.
  L-Noradrenaline => 3,4-Dihydroxymandelaldehyde. L-Noradrenaline + H2O + Oxygen <=> 3,4-Dihydroxymandelaldehyde + Ammonia + Hydrogen peroxide (R02532, EC 1.4.3.4). Catalysed by monoamine oxidase: aofH, MSG_03884.
  3,4-Dihydroxymandelate <=> 3-Methoxy-4-hydroxymandelate. S-Adenosyl-L-methionine + 3,4-Dihydroxymandelate <=> S-Adenosyl-L-homocysteine + 3-Methoxy-4-hydroxymandelate (R04887, EC 2.1.1.6). Catalysed by catechol O-methyltransferase: MSG_02374.
  L-Noradrenaline => L-Normetanephrine. S-Adenosyl-L-methionine + L-Noradrenaline <=> S-Adenosyl-L-homocysteine + L-Normetanephrine (R02534, EC 2.1.1.6). Catalysed by catechol O-methyltransferase: MSG_02374.
  L-Normetanephrine => 3-Methoxy-4-hydroxyphenylglycolaldehyde. L-Normetanephrine + H2O + Oxygen <=> 3-Methoxy-4-hydroxyphenylglycolaldehyde + Ammonia + Hydrogen peroxide (R04893, EC 1.4.3.4). Catalysed by monoamine oxidase: aofH, MSG_03884.
  L-Adrenaline => 3,4-Dihydroxymandelaldehyde. L-Adrenaline + H2O + Oxygen <=> 3,4-Dihydroxymandelaldehyde + Methylamine + Hydrogen peroxide (R02919, EC 1.4.3.4). Catalysed by monoamine oxidase: aofH, MSG_03884.
  L-Adrenaline => L-Metanephrine. S-Adenosyl-L-methionine + L-Adrenaline <=> S-Adenosyl-L-homocysteine + L-Metanephrine (R02920, EC 2.1.1.6). Catalysed by catechol O-methyltransferase: MSG_02374.
  L-Metanephrine => 3-Methoxy-4-hydroxyphenylglycolaldehyde. L-Metanephrine + H2O + Oxygen <=> 3-Methoxy-4-hydroxyphenylglycolaldehyde + Hydrogen peroxide + Methylamine (R04894, EC 1.4.3.4). Catalysed by monoamine oxidase: aofH, MSG_03884.
  3,4-Dihydroxyphenylethyleneglycol <=> 3,4-Dihydroxymandelaldehyde. 3,4-Dihydroxyphenylethyleneglycol + NAD+ <=> 3,4-Dihydroxymandelaldehyde + NADH + H+ (R04880, EC 1.1.1.1). Catalysed by S-(hydroxymethyl)glutathione dehydrogenase / alcohol dehydrogenase: adhB (MSG_04435); alcohol dehydrogenase, propanol-preferring: adhA (MSG_02634).
  3,4-Dihydroxyphenylethyleneglycol => 3-Methoxy-4-hydroxyphenylethyleneglycol. S-Adenosyl-L-methionine + 3,4-Dihydroxyphenylethyleneglycol <=> S-Adenosyl-L-homocysteine + 3-Methoxy-4-hydroxyphenylethyleneglycol (R04881, EC 2.1.1.6). Catalysed by catechol O-methyltransferase: MSG_02374.

Compounds on the reference map, across all species
Pyruvate; Succinate; L-Tyrosine; Fumarate; Phenol; Acetoacetate; Succinate semialdehyde; 3,4-Dihydroxy-L-phenylalanine; Tyramine; Hydroquinone; Homogentisate; L-Noradrenaline; 2,5-Dihydroxybenzoate; 4-Hydroxyphenylacetate; L-Adrenaline; 4-Coumarate; Dopaquinone; 4-Maleylacetoacetate; 3,5-Diiodo-L-tyrosine; 4-Fumarylacetoacetate; 3,4-Dihydroxyphenylacetate; 3-(4-Hydroxyphenyl)pyruvate; Maleic acid; L-Dopachrome; Thyroxine; Rosmarinate; Maleylpyruvate; N-Methyltyramine; Triiodothyronine; 3-Fumarylpyruvate; 3-Iodo-L-tyrosine; 2-Oxohept-3-enedioate; 4-Chlorophenylacetate; Dopamine; 4-Hydroxyphenylacetaldehyde; (R)-3-(4-Hydroxyphenyl)lactate; 3,4-Dihydroxyphenylacetaldehyde; 3-(3,4-Dihydroxyphenyl)pyruvate; 5-Carboxy-2-oxohept-3-enedioate; 5,6-Dihydroxyindole-2-carboxylate; 5-Carboxymethyl-2-hydroxymuconate; 3-Amino-3-(4-hydroxyphenyl)propanoate; 2-Hydroxy-5-carboxymethylmuconate semialdehyde; 4-(L-Alanin-3-yl)-2-hydroxy-cis,cis-muconate 6-semialdehyde; 5-(L-Alanin-3-yl)-2-hydroxy-cis,cis-muconate 6-semialdehyde; 4-Hydroxyphenylacetyl-CoA; 2-Hydroxy-3-(4-hydroxyphenyl)propenoate; 3,4-Dihydroxyphenylethyleneglycol; 3,4-Dihydroxymandelaldehyde; 5,6-Dihydroxyindole; Indole-5,6-quinone; 3,4-Dihydroxymandelate; 3-Methoxy-4-hydroxyphenylacetaldehyde; Homovanillate; 3-Methoxy-4-hydroxyphenylglycolaldehyde; 3-Methoxy-4-hydroxymandelate; Gentisate aldehyde; 3-Methoxytyramine; L-Metanephrine; L-Normetanephrine; 3-Hydroxyphenylacetate; 3-Methoxy-4-hydroxyphenylethyleneglycol; 4-Hydroxyphenylacetylglutamic acid; p-Hydroxyphenylacetylglycine; 2-Hydroxyhepta-2,4-dienedioate; 2-Carboxy-2,3-dihydro-5,6-dihydroxyindole; 4-Hydroxyphenylethanol; Salidroside; Stizolobate; Stizolobinate; Hordenine; 2,4-Dihydroxyhept-2-enedioate; 3,4-Dihydroxyphenylpropanoate; Cysteinyldopa; Phaeomelanin; Eumelanin; 5,6-Indolequinone-2-carboxylic acid; (R)-3-(3,4-Dihydroxyphenyl)lactate; Atromentin

Related pathways
  Citrate cycle (TCA cycle); Phenylalanine metabolism; Phenylalanine, tyrosine and tryptophan biosynthesis; Pyruvate metabolism; Dioxin degradation; Butanoate metabolism
